Pathway: Cornified envelope formation - Streptomyces niveus
KEGG pathway snw04382
Organism: Streptomyces niveus (Prokaryotes > Bacteria > Actinomycetota > Streptomyces)
Derived from the reference map by orthology, which does not show that the pathway is active here.
Class: Organismal Systems > Development and regeneration

[Genes]
BBN63_09080: glucosylceramidase [K01201; EC 3.2.1.45]
BBN63_33465: glycosyl hydrolase [K01201; EC 3.2.1.45]
BBN63_11820: histidine ammonia-lyase [K01745; EC 4.3.1.3]
BBN63_21275: histidine ammonia-lyase [K01745; EC 4.3.1.3]
